A KEGG organism pathway
Organism: Costertonia aggregata (Prokaryotes > Bacteria > Bacteroidota > Costertonia)
Genes are placed on KEGG's reference pathway by orthology. The organism may not use every step.

## Reaction sequence 1
Step 1: Acetyl-CoA + Oxaloacetate <=> Citrate. Citrate + CoA <=> Acetyl-CoA + H2O + Oxaloacetate (R00351, EC 2.3.3.1). Catalysed by citrate synthase: HYG79_12400.
Step 2: Citrate <=> Isocitrate. Citrate <=> cis-Aconitate + H2O (R01325, EC 4.2.1.3). Catalysed by aconitate hydratase: HYG79_02010. Then: Isocitrate <=> cis-Aconitate + H2O (R01900, EC 4.2.1.3). Catalysed by aconitate hydratase: HYG79_02010. Alternatively: Citrate <=> Isocitrate (R01324, EC 4.2.1.3). Catalysed by aconitate hydratase: HYG79_02010.
Step 3: Isocitrate => 2-Oxoglutarate. Isocitrate + NADP+ <=> Oxalosuccinate + NADPH + H+ (R01899, EC 1.1.1.42). Catalysed by isocitrate dehydrogenase: HYG79_00445, HYG79_14315. Then: Oxalosuccinate <=> 2-Oxoglutarate + CO2 (R00268, EC 1.1.1.42). Catalysed by isocitrate dehydrogenase: HYG79_00445, HYG79_14315. Alternatively: Isocitrate + NADP+ <=> 2-Oxoglutarate + CO2 + NADPH + H+ (R00267, EC 1.1.1.42). Catalysed by isocitrate dehydrogenase: HYG79_00445, HYG79_14315.
Step 4: 2-Oxoglutarate + Enzyme N6-(lipoyl)lysine => [Dihydrolipoyllysine-residue succinyltransferase] S-succinyldihydrolipoyllysine. 2-Oxoglutarate + Thiamin diphosphate <=> 3-Carboxy-1-hydroxypropyl-ThPP + CO2 (R00621, EC 1.2.4.2). Catalysed by 2-oxoglutarate dehydrogenase E1 component: HYG79_04415. Then: 3-Carboxy-1-hydroxypropyl-ThPP + Enzyme N6-(lipoyl)lysine <=> [Dihydrolipoyllysine-residue succinyltransferase] S-succinyldihydrolipoyllysine + Thiamin diphosphate (R03316, EC 1.2.4.2). Catalysed by 2-oxoglutarate dehydrogenase E1 component: HYG79_04415. Alternatively: 2-Oxoglutarate + Enzyme N6-(lipoyl)lysine <=> [Dihydrolipoyllysine-residue succinyltransferase] S-succinyldihydrolipoyllysine + CO2 (R01700, EC 1.2.4.2). Catalysed by 2-oxoglutarate dehydrogenase E1 component: HYG79_04415.
Step 5: [Dihydrolipoyllysine-residue succinyltransferase] S-succinyldihydrolipoyllysine <=> Succinyl-CoA + Enzyme N6-(dihydrolipoyl)lysine. Succinyl-CoA + Enzyme N6-(dihydrolipoyl)lysine <=> CoA + [Dihydrolipoyllysine-residue succinyltransferase] S-succinyldihydrolipoyllysine (R02570, EC 2.3.1.61). Catalysed by 2-oxoglutarate dehydrogenase E2 component (dihydrolipoamide succinyltransferase): HYG79_02135, odhB (HYG79_04410).
Step 6: Enzyme N6-(dihydrolipoyl)lysine <=> Enzyme N6-(lipoyl)lysine. Enzyme N6-(dihydrolipoyl)lysine + NAD+ <=> Enzyme N6-(lipoyl)lysine + NADH + H+ (R07618, EC 1.8.1.4). Catalysed by dihydrolipoyl dehydrogenase: lpdA (HYG79_14155), lpdA (HYG79_16125).
Step 7: Succinyl-CoA <=> Succinate. ATP + Succinate + CoA <=> ADP + Orthophosphate + Succinyl-CoA (R00405, EC 6.2.1.5). Catalysed by succinyl-CoA synthetase alpha subunit: sucD (HYG79_17420); succinyl-CoA synthetase beta subunit: sucC (HYG79_13435).
Step 8: Succinate <=> Fumarate. Quinone + Succinate <=> Hydroquinone + Fumarate (R02164, EC 1.3.5.1). Catalysed by succinate dehydrogenase flavoprotein subunit: HYG79_08220; succinate dehydrogenase iron-sulfur subunit: HYG79_08210; succinate dehydrogenase cytochrome b subunit: HYG79_08225.
Step 9: Fumarate <=> (S)-Malate. (S)-Malate <=> Fumarate + H2O (R01082, EC 4.2.1.2). Catalysed by fumarate hydratase, class II: fumC (HYG79_17840).
Step 10: (S)-Malate <=> Oxaloacetate. (S)-Malate + NAD+ <=> Oxaloacetate + NADH + H+ (R00342, EC 1.1.1.37). Catalysed by malate dehydrogenase: HYG79_12745.

## Reaction sequence 2
Step 1: Pyruvate + Thiamin diphosphate => 2-(alpha-Hydroxyethyl)thiamine diphosphate. Pyruvate + Thiamin diphosphate <=> 2-(alpha-Hydroxyethyl)thiamine diphosphate + CO2 (R00014, EC 1.2.4.1). Catalysed by pyruvate dehydrogenase E1 component subunit alpha: pdhA (HYG79_11690); pyruvate dehydrogenase E1 component subunit beta: HYG79_03625; pyruvate dehydrogenase E1 component: aceE (HYG79_06655).
Step 2: 2-(alpha-Hydroxyethyl)thiamine diphosphate + Enzyme N6-(lipoyl)lysine <=> [Dihydrolipoyllysine-residue acetyltransferase] S-acetyldihydrolipoyllysine + Thiamin diphosphate (R03270, EC 1.2.4.1). Catalysed by pyruvate dehydrogenase E1 component subunit alpha: pdhA; pyruvate dehydrogenase E1 component subunit beta: HYG79_03625; pyruvate dehydrogenase E1 component: aceE.
Step 3: [Dihydrolipoyllysine-residue acetyltransferase] S-acetyldihydrolipoyllysine <=> Acetyl-CoA + Enzyme N6-(dihydrolipoyl)lysine. Acetyl-CoA + Enzyme N6-(dihydrolipoyl)lysine <=> CoA + [Dihydrolipoyllysine-residue acetyltransferase] S-acetyldihydrolipoyllysine (R02569, EC 2.3.1.12). Catalysed by pyruvate dehydrogenase E2 component (dihydrolipoyllysine-residue acetyltransferase): HYG79_11695, HYG79_06650.
  Alternative to steps 1-3: Pyruvate => Acetyl-CoA. Pyruvate + CoA + NAD+ <=> Acetyl-CoA + CO2 + NADH + H+ (R00209, EC 1.2.1.104). Catalysed by pyruvate dehydrogenase E1 component subunit alpha: pdhA; pyruvate dehydrogenase E1 component subunit beta: HYG79_03625; pyruvate dehydrogenase E1 component: aceE; dihydrolipoyl dehydrogenase: lpdA; pyruvate dehydrogenase E2 component (dihydrolipoyllysine-residue acetyltransferase): HYG79_11695, HYG79_06650.
Step 4: Enzyme N6-(dihydrolipoyl)lysine <=> Enzyme N6-(lipoyl)lysine. Reaction R07618 (lpdA), as in step 6 of reaction sequence 1.

## Further reactions
  Oxaloacetate => Phosphoenolpyruvate. ATP + Oxaloacetate <=> ADP + Phosphoenolpyruvate + CO2 (R00341, EC 4.1.1.49). Catalysed by phosphoenolpyruvate carboxykinase (ATP): pckA (HYG79_10090).

The pathway described above: Citrate cycle (TCA cycle) - Costertonia aggregata
KEGG pathway cagg00020
Class: Metabolism > Carbohydrate metabolism

The citrate cycle (TCA cycle, Krebs cycle) is an important aerobic pathway for the final steps of the oxidation of carbohydrates and fatty acids. The cycle starts with acetyl-CoA, the activated form of acetate, derived from glycolysis and pyruvate oxidation for carbohydrates and from beta oxidation of fatty acids. The two-carbon acetyl group in acetyl-CoA is transferred to the four-carbon compound of oxaloacetate to form the six-carbon compound of citrate. In a series of reactions two carbons in citrate are oxidized to CO2 and the reaction pathway supplies NADH for use in the oxidative phosphorylation and other metabolic processes. The pathway also supplies important precursor metabolites including 2-oxoglutarate. At the end of the cycle the remaining four-carbon part is transformed back to oxaloacetate. According to the genome sequence data, many organisms seem to lack genes for the full cycle, but contain genes for specific segments.

## Modules complete in this genome
  Citrate cycle, first carbon oxidation, oxaloacetate => 2-oxoglutarate (M00010)
  Citrate cycle, second carbon oxidation, 2-oxoglutarate => oxaloacetate (M00011)
  Gluconeogenesis, oxaloacetate => fructose-6P (M00003)
  Citrate cycle (TCA cycle, Krebs cycle) (M00009)
  Pyruvate oxidation, pyruvate => acetyl-CoA (M00307)
